Pathway: Glycosaminoglycan biosynthesis - heparan sulfate / heparin - Buceros rhinoceros silvestris (rhinoceros hornbill)
KEGG pathway brhi00534
Organism: Buceros rhinoceros silvestris (rhinoceros hornbill) (Eukaryotes > Animals > Birds > other Telluraves)
Projected from a reference pathway through KEGG orthologs, so not all of it need apply to this organism.
Class: Metabolism > Glycan biosynthesis and metabolism

## Glycosaminoglycan biosynthesis, heparan sulfate backbone (module M00059, complete in this genome)
1. (Gal)2 (GlcA)1 (Xyl)1 (Ser)1 => (Gal)2 (GlcA)1 (GlcNAc)1 (Xyl)1 (Ser)1. UDP-N-acetyl-D-glucosamine + G00157 <=> UDP + G00162 (R05930, EC 2.4.1.223). Catalysed by alpha-1,4-N-acetylglucosaminyltransferase EXTL2: EXTL2 (104488138); alpha-1,4-N-acetylglucosaminyltransferase EXTL3: EXTL3 (104502149).
2. (Gal)2 (GlcA)1 (GlcNAc)1 (Xyl)1 (Ser)1 => (Gal)2 (GlcA)2 (GlcNAc)1 (Xyl)1 (Ser)1. UDP-D-glucuronate + G00162 <=> UDP + G00163 (R05935, EC 2.4.1.225). Catalysed by glucuronyl/N-acetylglucosaminyl transferase EXT1: EXT1 (104496894); glucuronyl/N-acetylglucosaminyl transferase EXT2: EXT2 (104494174).
3. (Gal)2 (GlcA)2 (GlcNAc)1 (Xyl)1 (Ser)1 => (Gal)2 (GlcA)2 (GlcNAc)2 (Xyl)1 (Ser)1. UDP-N-acetyl-D-glucosamine + G00163 <=> UDP + G00164 (R05936, EC 2.4.1.224). Catalysed by alpha-1,4-N-acetylglucosaminyltransferase EXTL3: EXTL3.

## Glycosaminoglycan biosynthesis, linkage tetrasaccharide (module M00057, partly present)
1. [Protein]-L-serine => (Xyl)1 (Ser)1. UDP-D-xylose + [Protein]-L-serine <=> UDP + G00154 (R05925, EC 2.4.2.26). Catalysed by protein xylosyltransferase: XYLT1 (104489741), XYLT2 (104499537).
2. (Xyl)1 (Ser)1 => (Gal)1 (Xyl)1 (Ser)1. UDP-D-galactose + G00154 <=> UDP + G00155 (R05926, EC 2.4.1.133). Catalysed by xylosylprotein 4-beta-galactosyltransferase: B4GALT7 (104501630).
3. (Gal)1 (Xyl)1 (Ser)1 => (Gal)2 (Xyl)1 (Ser)1. UDP-D-galactose + G00155 <=> UDP + G00156 (R05927, EC 2.4.1.134). Catalysed by galactosylxylosylprotein 3-beta-galactosyltransferase: B3GALT6 (104496585).
4. (Gal)2 (Xyl)1 (Ser)1 => (Gal)2 (GlcA)1 (Xyl)1 (Ser)1. Reaction R05928. No gene is listed for this step.

## Further reactions
- G00164 + UDP-D-glucuronate <=> G00165 + UDP (R10138, EC 2.4.1.225). Catalysed by glucuronyl/N-acetylglucosaminyl transferase EXT1: EXT1; glucuronyl/N-acetylglucosaminyl transferase EXT2: EXT2.
- G00165 + UDP-N-acetyl-D-glucosamine <=> G13062 + UDP (R10139, EC 2.4.1.224). Catalysed by glucuronyl/N-acetylglucosaminyl transferase EXT1: EXT1; glucuronyl/N-acetylglucosaminyl transferase EXT2: EXT2.

## Other genes on the map
- NDST1 (104497870): bifunctional heparan sulfate N-deacetylase/N-sulfotransferase 1 [K02576; EC 3.5.1.-, 2.8.2.8]
- NDST2 (104490464): bifunctional heparan sulfate N-deacetylase/N-sulfotransferase 2 [K02577; EC 3.5.1.-, 2.8.2.8]
- NDST3 (104491799): bifunctional heparan sulfate N-deacetylase/N-sulfotransferase 3 [K02578; EC 3.5.1.-, 2.8.2.8]
- NDST4 (104493220): bifunctional heparan sulfate N-deacetylase/N-sulfotransferase 4 [K02579; EC 3.5.1.-, 2.8.2.8]
- GLCE (104496092): D-glucuronyl C5-epimerase [K01793; EC 5.1.3.17]
- HS2ST1 (104490657): heparan sulfate 2-O-sulfotransferase 1 [K02513; EC 2.8.2.-]
- HS6ST1 (104499590): heparan-sulfate 6-O-sulfotransferase 1 [K02514; EC 2.8.2.-]
- HS6ST3 (104499694): heparan-sulfate 6-O-sulfotransferase 3 [K08103; EC 2.8.2.-]
- 104492198: heparan sulfate glucosamine 3-O-sulfotransferase 1-like [K01024; EC 2.8.2.23]
- HS3ST1 (104494073): heparan sulfate glucosamine 3-O-sulfotransferase 1 [K01024; EC 2.8.2.23]
- HS3ST2 (104488344): heparan sulfate glucosamine 3-O-sulfotransferase 2 [K07808; EC 2.8.2.29]
- HS3ST5 (104490551): heparan sulfate glucosamine 3-O-sulfotransferase 5 [K08104; EC 2.8.2.23]

## Modules complete in this genome
- Glycosaminoglycan biosynthesis, heparan sulfate backbone (M00059)
